D-ribose degradation in Geobacillus kaustophilus HTA426

Class: Carbohydrate metabolism. Proteins placed by automatic annotation (unreviewed entries).

Sub-pathway: D-ribose 5-phosphate from beta-D-ribopyranose
Step 2 of 2: ribokinase (EC 2.7.1.15). Genes: rbsK (GK3230, Q5KUX1)
  D-ribose + ATP = D-ribose 5-phosphate + ADP + H(+) [RHEA:13697]
